EMBL GEMs Lactobacillus mellifer Bin4: Cell Envelope Biosynthesis
Organism: Lactobacillus mellifer Bin4
88 reactions and 31 genes.
The model file names no subsystems; reactions are grouped by the subsystem or pathway that their identifiers have in BiGG, VMH, KEGG or MetaCyc, so a group may be only a fragment of its pathway.

- Acetoacetyl-ACP + H+ + NADPH <=> (3R)-3-Hydroxyacyl-[acyl-carrier protein] + NADP+ in the cytosol. 3-oxoacyl-[acyl-carrier-protein] reductase (n-C4:0) (EC 1.1.1.100), encoded by WP_046315226.1 or WP_046316923.1 or WP_046317632.1 or WP_046317709.1.
- (3R)-3-Hydroxyacyl-[acyl-carrier protein] => But-2-enoyl-[acyl-carrier protein] + H2O in the cytosol. 3-hydroxyacyl-[acyl-carrier-protein] dehydratase (n-C4:0) (EC 4.2.1.58), encoded by WP_046317702.1 or WP_084616715.1.
- But-2-enoyl-[acyl-carrier protein] + H+ + NADH => Butyryl-ACP (n-C4:0ACP) + NAD+ in the cytosol. Enoyl-[acyl-carrier-protein] reductase (NADH) (n-C4:0) (EC 2.3.1.-), encoded by WP_046317716.1.
- Butyryl-ACP (n-C4:0ACP) + H+ + Malonyl-[acyl-carrier protein] => 3-Oxohexanoyl-[acyl-carrier protein] + Acyl carrier protein + CO2 in the cytosol. 3-oxoacyl-[acyl-carrier-protein] synthase (n-C6:0) (EC 2.3.1.86), encoded by WP_046317706.1 or WP_046317720.1.
- 3-Oxohexanoyl-[acyl-carrier protein] + H+ + NADPH <=> (R)-3-Hydroxyhexanoyl-[acyl-carrier protein] + NADP+ in the cytosol. 3-oxoacyl-[acyl-carrier-protein] reductase (n-C6:0) (EC 2.3.1.86), encoded by WP_046315226.1 or WP_046316923.1 or WP_046317632.1 or WP_046317709.1.
- (R)-3-Hydroxyhexanoyl-[acyl-carrier protein] => H2O + Trans-Hex-2-enoyl-[acyl-carrier protein] in the cytosol. 3-hydroxyacyl-[acyl-carrier-protein] dehydratase (n-C6:0) (EC 4.2.1.59), encoded by WP_046317702.1 or WP_084616715.1.
- H+ + NADH + Trans-Hex-2-enoyl-[acyl-carrier protein] => Hexanoyl-ACP (n-C6:0ACP) + NAD+ in the cytosol. Enoyl-[acyl-carrier-protein] reductase (NADH) (n-C6:0) (EC 2.3.1.-), encoded by WP_046317716.1.
- H+ + Hexanoyl-ACP (n-C6:0ACP) + Malonyl-[acyl-carrier protein] => 3-Oxooctanoyl-[acyl-carrier protein] + Acyl carrier protein + CO2 in the cytosol. 3-oxoacyl-[acyl-carrier-protein] synthase (n-C8:0) (EC 2.3.1.86), encoded by WP_046317706.1 or WP_046317720.1.
- 3-Oxooctanoyl-[acyl-carrier protein] + H+ + NADPH <=> (R)-3-Hydroxyoctanoyl-[acyl-carrier protein] + NADP+ in the cytosol. 3-oxoacyl-[acyl-carrier-protein] reductase (n-C8:0) (EC 2.3.1.86), encoded by WP_046315226.1 or WP_046316923.1 or WP_046317632.1 or WP_046317709.1.
- (R)-3-Hydroxyoctanoyl-[acyl-carrier protein] => H2O + Trans-Oct-2-enoyl-[acyl-carrier protein] in the cytosol. 3-hydroxyacyl-[acyl-carrier-protein] dehydratase (n-C8:0) (EC 4.2.1.59), encoded by WP_046317702.1 or WP_084616715.1.
- H+ + NADH + Trans-Oct-2-enoyl-[acyl-carrier protein] => NAD+ + Octanoyl-ACP (n-C8:0ACP) in the cytosol. Enoyl-[acyl-carrier-protein] reductase (NADH) (n-C8:0) (EC 2.3.1.-), encoded by WP_046317716.1.
- H+ + Malonyl-[acyl-carrier protein] + Octanoyl-ACP (n-C8:0ACP) => 3-Oxodecanoyl-[acyl-carrier protein] + Acyl carrier protein + CO2 in the cytosol. 3-oxoacyl-[acyl-carrier-protein] synthase (n-C10:0) (EC 2.3.1.86), encoded by WP_046317706.1 or WP_046317720.1.
- 3-Oxodecanoyl-[acyl-carrier protein] + H+ + NADPH <=> (R)-3-Hydroxydecanoyl-[acyl-carrier protein] + NADP+ in the cytosol. 3-oxoacyl-[acyl-carrier-protein] reductase (n-C10:0) (EC 2.3.1.86), encoded by WP_046315226.1 or WP_046316923.1 or WP_046317632.1 or WP_046317709.1.
- (R)-3-Hydroxydecanoyl-[acyl-carrier protein] => H2O + Trans-Dec-2-enoyl-[acyl-carrier protein] in the cytosol. 3-hydroxyacyl-[acyl-carrier-protein] dehydratase (n-C10:0) (EC 4.2.1.59), encoded by WP_046317702.1 or WP_084616715.1.
- H+ + NADH + Trans-Dec-2-enoyl-[acyl-carrier protein] => Decanoyl-ACP (n-C10:0ACP) + NAD+ in the cytosol. Enoyl-[acyl-carrier-protein] reductase (NADH) (n-C10:0) (EC 2.3.1.-), encoded by WP_046317716.1.
- Decanoyl-ACP (n-C10:0ACP) + H+ + Malonyl-[acyl-carrier protein] => 3-Oxododecanoyl-[acyl-carrier protein] + Acyl carrier protein + CO2 in the cytosol. 3-oxoacyl-[acyl-carrier-protein] synthase (n-C12:0) (EC 2.3.1.86), encoded by WP_046317706.1 or WP_046317720.1.
- 3-Oxododecanoyl-[acyl-carrier protein] + H+ + NADPH <=> (R)-3-Hydroxydodecanoyl-[acyl-carrier protein] + NADP+ in the cytosol. 3-oxoacyl-[acyl-carrier-protein] reductase (n-C12:0) (EC 2.3.1.86), encoded by WP_046315226.1 or WP_046316923.1 or WP_046317632.1 or WP_046317709.1.
- (R)-3-Hydroxydodecanoyl-[acyl-carrier protein] => H2O + Trans-Dodec-2-enoyl-[acyl-carrier protein] in the cytosol. 3-hydroxyacyl-[acyl-carrier-protein] dehydratase (n-C12:0) (EC 4.2.1.59), encoded by WP_046317702.1 or WP_084616715.1.
- H+ + NADH + Trans-Dodec-2-enoyl-[acyl-carrier protein] => Dodecanoyl-ACP (n-C12:0ACP) + NAD+ in the cytosol. Enoyl-[acyl-carrier-protein] reductase (NADH) (n-C12:0) (EC 2.3.1.-), encoded by WP_046317716.1.
- Dodecanoyl-ACP (n-C12:0ACP) + H+ + Malonyl-[acyl-carrier protein] => 3-Oxotetradecanoyl-[acyl-carrier protein] + Acyl carrier protein + CO2 in the cytosol. 3-oxoacyl-[acyl-carrier-protein] synthase (n-C14:0) (EC 2.3.1.86), encoded by WP_046317706.1 or WP_046317720.1.
- 3-Oxotetradecanoyl-[acyl-carrier protein] + H+ + NADPH <=> (R)-3-Hydroxytetradecanoyl-[acyl-carrier protein] + NADP+ in the cytosol. 3-oxoacyl-[acyl-carrier-protein] reductase (n-C14:0) (EC 2.3.1.86), encoded by WP_046315226.1 or WP_046316923.1 or WP_046317632.1 or WP_046317709.1.
- (R)-3-Hydroxytetradecanoyl-[acyl-carrier protein] => H2O + Trans-Tetradec-2-enoyl-[acyl-carrier protein] in the cytosol. 3-hydroxyacyl-[acyl-carrier-protein] dehydratase (n-C14:0) (EC 4.2.1.59), encoded by WP_046317702.1 or WP_084616715.1.
- H+ + NADH + Trans-Tetradec-2-enoyl-[acyl-carrier protein] => Myristoyl-ACP (n-C14:0ACP) + NAD+ in the cytosol. Enoyl-[acyl-carrier-protein] reductase (NADH) (n-C14:0) (EC 2.3.1.-), encoded by WP_046317716.1.
- H+ + Malonyl-[acyl-carrier protein] + Myristoyl-ACP (n-C14:0ACP) => 3-Oxohexadecanoyl-[acyl-carrier protein] + Acyl carrier protein + CO2 in the cytosol. 3-oxoacyl-[acyl-carrier-protein] synthase (n-C16:0) (EC 2.3.1.86), encoded by WP_046317706.1 or WP_046317720.1.
- 3-Oxohexadecanoyl-[acyl-carrier protein] + H+ + NADPH <=> R-3-hydroxypalmitoyl-[acyl-carrier protein] + NADP+ in the cytosol. 3-oxoacyl-[acyl-carrier-protein] reductase (n-C16:0) (EC 2.3.1.86), encoded by WP_046315226.1 or WP_046316923.1 or WP_046317632.1 or WP_046317709.1.
- R-3-hydroxypalmitoyl-[acyl-carrier protein] => H2O + Trans-Hexadec-2-enoyl-[acyl-carrier protein] in the cytosol. 3-hydroxyacyl-[acyl-carrier-protein] dehydratase (n-C16:0) (EC 4.2.1.59), encoded by WP_046317702.1 or WP_084616715.1.
- H+ + NADH + Trans-Hexadec-2-enoyl-[acyl-carrier protein] => NAD+ + Palmitoyl-ACP (n-C16:0ACP) in the cytosol. Enoyl-[acyl-carrier-protein] reductase (NADH) (n-C16:0) (EC 1.3.1.9), encoded by WP_046317716.1.
- H+ + Malonyl-[acyl-carrier protein] + Palmitoyl-ACP (n-C16:0ACP) => 3-Oxooctadecanoyl-[acyl-carrier protein] + Acyl carrier protein + CO2 in the cytosol. 3-oxoacyl-[acyl-carrier-protein] synthase (n-C18:0) (EC 2.3.1.41), encoded by WP_046317706.1 or WP_046317720.1.
- 3-Oxooctadecanoyl-[acyl-carrier protein] + H+ + NADPH <=> (R)-3-Hydroxyoctadecanoyl-[acyl-carrier protein] + NADP+ in the cytosol. 3-oxoacyl-[acyl-carrier-protein] reductase (n-C18:0) (EC 1.1.1.100), encoded by WP_046315226.1 or WP_046316923.1 or WP_046317632.1 or WP_046317709.1.
- (R)-3-Hydroxyoctadecanoyl-[acyl-carrier protein] => H2O + Trans-octadec-2-enoyl-[acyl-carrier protein] in the cytosol. 3-hydroxyacyl-[acyl-carrier-protein] dehydratase (n-C18:0) (EC 4.2.1.61), encoded by WP_046317702.1 or WP_084616715.1.
- H+ + NADH + Trans-octadec-2-enoyl-[acyl-carrier protein] => NAD+ + Octadecanoyl-ACP (n-C18:0ACP) in the cytosol. Enoyl-[acyl-carrier-protein] reductase (NADH) (n-C18:0) (EC 1.3.1.9), encoded by WP_046317716.1.
- Trans-Dec-2-enoyl-[acyl-carrier protein] <=> Cis-dec-3-enoyl-[acyl-carrier protein] (n-C10:1) in the cytosol. Trans-2-decenoyl-ACP isomerase, no gene assigned.
- Cis-dec-3-enoyl-[acyl-carrier protein] (n-C10:1) + H+ + Malonyl-[acyl-carrier protein] => 3-oxo-cis-dodec-5-enoyl-[acyl-carrier protein] + Acyl carrier protein + CO2 in the cytosol. 3-oxoacyl-[acyl-carrier-protein] synthase (n-C12:1) (EC 2.3.1.41), encoded by WP_046317706.1 or WP_046317720.1.
- 3-oxo-cis-dodec-5-enoyl-[acyl-carrier protein] + H+ + NADPH => (R)-3-hydroxy-cis-dodec-5-enoyl-[acyl-carrier protein] + NADP+ in the cytosol. 3-oxoacyl-[acyl-carrier-protein] reductase (n-C12:1) (EC 1.1.1.100), encoded by WP_046315226.1 or WP_046316923.1 or WP_046317632.1 or WP_046317709.1.
- (R)-3-hydroxy-cis-dodec-5-enoyl-[acyl-carrier protein] => H2O + Trans-3-cis-5-dodecenoyl-[acyl-carrier protein] in the cytosol. 3-hydroxyacyl-[acyl-carrier-protein] dehydratase (n-C12:1) (EC 4.2.1.61), encoded by WP_046317702.1 or WP_084616715.1.
- H+ + NADH + Trans-3-cis-5-dodecenoyl-[acyl-carrier protein] => Cis-dodec-5-enoyl-[acyl-carrier protein] (n-C12:1) + NAD+ in the cytosol. Enoyl-[acyl-carrier-protein] reductase (NADH) (n-C12:1) (EC 1.3.1.9), encoded by WP_046317716.1.
- Cis-dodec-5-enoyl-[acyl-carrier protein] (n-C12:1) + H+ + Malonyl-[acyl-carrier protein] => 3-oxo-cis-myristol-7-eoyl-[acyl-carrier protein] + Acyl carrier protein + CO2 in the cytosol. 3-oxoacyl-[acyl-carrier-protein] synthase (n-C14:1) (EC 2.3.1.41), encoded by WP_046317706.1 or WP_046317720.1.
- 3-oxo-cis-myristol-7-eoyl-[acyl-carrier protein] + H+ + NADPH => (R)-3-hydroxy-cis-myristol-7-eoyl-[acyl-carrier protein] + NADP+ in the cytosol. 3-oxoacyl-[acyl-carrier-protein] reductase (n-C14:1) (EC 1.1.1.100), encoded by WP_046315226.1 or WP_046316923.1 or WP_046317632.1 or WP_046317709.1.
- (R)-3-hydroxy-cis-myristol-7-eoyl-[acyl-carrier protein] => H2O + Trans-3-cis-7-myristoleoyl-[acyl-carrier protein] in the cytosol. 3-hydroxyacyl-[acyl-carrier-protein] dehydratase (n-C14:1) (EC 4.2.1.61), encoded by WP_046317702.1 or WP_084616715.1.
- H+ + NADH + Trans-3-cis-7-myristoleoyl-[acyl-carrier protein] => NAD+ + Cis-tetradec-7-enoyl-[acyl-carrier protein] (n-C14:1) in the cytosol. Enoyl-[acyl-carrier-protein] reductase (NADH) (n-C14:1) (EC 1.3.1.9), encoded by WP_046317716.1.
- H+ + Malonyl-[acyl-carrier protein] + Cis-tetradec-7-enoyl-[acyl-carrier protein] (n-C14:1) => 3-oxo-cis-palm-9-eoyl-[acyl-carrier protein] + Acyl carrier protein + CO2 in the cytosol. 3-oxoacyl-[acyl-carrier-protein] synthase (n-C16:1) (EC 2.3.1.41), encoded by WP_046317706.1 or WP_046317720.1.
- 3-oxo-cis-palm-9-eoyl-[acyl-carrier protein] + H+ + NADPH => (R)-3-hydroxy-cis-palm-9-eoyl-[acyl-carrier protein] + NADP+ in the cytosol. 3-oxoacyl-[acyl-carrier-protein] reductase (n-C16:1) (EC 1.1.1.100), encoded by WP_046315226.1 or WP_046316923.1 or WP_046317632.1 or WP_046317709.1.
- (R)-3-hydroxy-cis-palm-9-eoyl-[acyl-carrier protein] => H2O + Trans-3-cis-9-palmitoleoyl-[acyl-carrier protein] in the cytosol. 3-hydroxyacyl-[acyl-carrier-protein] dehydratase (n-C16:1) (EC 4.2.1.61), encoded by WP_046317702.1 or WP_084616715.1.
- H+ + NADH + Trans-3-cis-9-palmitoleoyl-[acyl-carrier protein] => Cis-hexadec-9-enoyl-[acyl-carrier protein] (n-C16:1) + NAD+ in the cytosol. Enoyl-[acyl-carrier-protein] reductase (NADH) (n-C16:1) (EC 1.3.1.9), encoded by WP_046317716.1.
- H+ + Cis-hexadec-9-enoyl-[acyl-carrier protein] (n-C16:1) + Malonyl-[acyl-carrier protein] => 3-oxo-cis-vacc-11-enoyl-[acyl-carrier protein] + Acyl carrier protein + CO2 in the cytosol. 3-oxoacyl-[acyl-carrier-protein] synthase (n-C18:1) (EC 2.3.1.179), encoded by WP_046317706.1 or WP_046317720.1.
- 3-oxo-cis-vacc-11-enoyl-[acyl-carrier protein] + H+ + NADPH => (R)-3-hydroxy-cis-vacc-11-enoyl-[acyl-carrier protein] + NADP+ in the cytosol. 3-oxoacyl-[acyl-carrier-protein] reductase (n-C18:1) (EC 1.1.1.100), encoded by WP_046315226.1 or WP_046316923.1 or WP_046317632.1 or WP_046317709.1.
- (R)-3-hydroxy-cis-vacc-11-enoyl-[acyl-carrier protein] => H2O + Trans-3-cis-11-vacceoyl-[acyl-carrier protein] in the cytosol. 3-hydroxyacyl-[acyl-carrier-protein] dehydratase (n-C18:1) (EC 4.2.1.61), encoded by WP_046317702.1 or WP_084616715.1.
- H+ + NADH + Trans-3-cis-11-vacceoyl-[acyl-carrier protein] => NAD+ + Cis-octadec-11-enoyl-[acyl-carrier protein] (n-C18:1) in the cytosol. Enoyl-[acyl-carrier-protein] reductase (NADH) (n-C18:1) (EC 1.3.1.9), encoded by WP_046317716.1.
- 2 D-Alanine + ATP <=> ADP + D-Alanyl-D-alanine + H+ + Phosphate in the cytosol. D-alanine-D-alanine ligase (reversible) (EC 6.3.2.4), encoded by WP_046315294.1.
- D-Alanyl-D-alanine + ATP + UDP-N-acetylmuramoyl-L-alanyl-D-gamma-glutamyl-meso-2,6-diaminopimelate => ADP + H+ + Phosphate + UDP-N-acetylmuramoyl-L-alanyl-D-glutamyl-meso-2,6-diaminopimeloyl-D-alanyl-D-alanine in the cytosol. UDP-N-acetylmuramoyl-L-alanyl-D-glutamyl-meso-2,6-diaminopimeloyl-D-alanyl-D-alanine synthetase (EC 6.3.2.10), encoded by WP_046317461.1.
- Undecaprenyl phosphate + UDP-N-acetylmuramoyl-L-alanyl-D-glutamyl-meso-2,6-diaminopimeloyl-D-alanyl-D-alanine => Undecaprenyl-diphospho-N-acetylmuramoyl-L-alanyl-D-glutamyl-meso-2,6-diaminopimeloyl-D-alanyl-D-alanine + UMP in the cytosol. Phospho-N-acetylmuramoyl-pentapeptide-transferase (meso-2,6-diaminopimelate) (EC 2.7.8.13), encoded by WP_046316663.1.
- UDP-N-acetyl-D-glucosamine + Undecaprenyl-diphospho-N-acetylmuramoyl-L-alanyl-D-glutamyl-meso-2,6-diaminopimeloyl-D-alanyl-D-alanine => H+ + Undecaprenyl-diphospho-N-acetylmuramoyl-(N-acetylglucosamine)-L-ala-D-glu-meso-2,6-diaminopimeloyl-D-ala-D-ala + UDP in the cytosol. UDP-N-acetylglucosamine-N-acetylmuramyl-(pentapeptide)pyrophosphoryl-undecaprenol N-acetylglucosamine transferase (EC 2.4.1.227), encoded by WP_046316659.1.
- Ethanolamine => Acetaldehyde + Ammonium in the cytosol. Ethanolamine ammonia-lyase (EC 4.3.1.7), no gene assigned.
- ATP [cytosol] + CoA [cytosol] + H+ [periplasm] + Tetradecenoate (n-C14:1) [periplasm] => AMP [cytosol] + H+ [cytosol] + Diphosphate [cytosol] + Tetradecenoyl-CoA (n-C14:1CoA) [cytosol]. Fatty-acid-CoA ligase (tetradecenoate transport via vectoral Co-A coupling), no gene assigned.
- H2O + Tetradecenoyl-CoA (n-C14:1CoA) => CoA + H+ + Tetradecenoate (n-C14:1) in the cytosol. Fatty-acid-CoA thioesterase (tetradecenoate), no gene assigned.
- Acetyl-CoA + D-Glucosamine 1-phosphate => N-Acetyl-D-glucosamine 1-phosphate + CoA + H+ in the cytosol. Glucosamine-1-phosphate N-acetyltransferase (EC 2.3.1.157), encoded by WP_046317477.1.
- N-Acetyl-D-glucosamine 1-phosphate + H+ + UTP => Diphosphate + UDP-N-acetyl-D-glucosamine in the cytosol. UDP-N-acetylglucosamine diphosphorylase (EC 2.7.7.23), encoded by WP_046317477.1.
- Phosphoenolpyruvate + UDP-N-acetyl-D-glucosamine => Phosphate + UDP-N-acetyl-3-O-(1-carboxyvinyl)-D-glucosamine in the cytosol. UDP-N-acetylglucosamine 1-carboxyvinyltransferase (EC 2.5.1.7), encoded by WP_046317465.1.
- H+ + NADPH + UDP-N-acetyl-3-O-(1-carboxyvinyl)-D-glucosamine => NADP+ + UDP-N-acetylmuramate in the cytosol. UDP-N-acetylenolpyruvoylglucosamine reductase (EC 1.3.1.98), encoded by WP_046316841.1.
- L-Alanine + ATP + UDP-N-acetylmuramate => ADP + H+ + Phosphate + UDP-N-acetylmuramoyl-L-alanine in the cytosol. UDP-N-acetylmuramoyl-L-alanine synthetase (EC 6.3.2.8), encoded by WP_046316003.1.
- ATP + D-Glutamate + UDP-N-acetylmuramoyl-L-alanine => ADP + H+ + Phosphate + UDP-N-acetylmuramoyl-L-alanyl-D-glutamate in the cytosol. UDP-N-acetylmuramoyl-L-alanyl-D-glutamate synthetase (EC 6.3.2.9), encoded by WP_046316661.1.
- Meso-2,6-Diaminoheptanedioate + ATP + UDP-N-acetylmuramoyl-L-alanyl-D-glutamate => ADP + H+ + Phosphate + UDP-N-acetylmuramoyl-L-alanyl-D-gamma-glutamyl-meso-2,6-diaminopimelate in the cytosol. UDP-N-acetylmuramoyl-L-alanyl-D-glutamyl-meso-2,6-diaminopimelate synthetase (EC 6.3.2.13), encoded by WP_046316743.1 or WP_046317692.1.
- CTP + D-Glucose 1-phosphate + H+ <=> Diphosphate + CDP-glucose in the cytosol. Alpha-D-glucose cytidylyltransferase (EC 2.7.7.33), no gene assigned.
- CDP-glucose => H2O + CDP-4-dehydro-6-deoxy-D-glucose in the cytosol. CDP glucose 4 6 dehydratase (EC 4.2.1.45), no gene assigned.
- H+ + NADH + CDP-4-dehydro-6-deoxy-D-glucose => H2O + NAD+ + CDP-4-dehydro-3-6-dideoxy-D-glucose in the cytosol. CDP 4 dehydro 6 deoxyglucose reductase, no gene assigned.
- H+ + NADH + CDP-4-dehydro-3-6-dideoxy-D-glucose => NAD+ + CDP-abequose in the cytosol. CDP abequose synthase, no gene assigned.
- CDP-abequose + Undecaprenyl diphosphate galactose-rhamnose-mannose => CDP + H+ + Undecaprenyl diphosphate galactose-rhamnose-mannose-abequose in the cytosol. Abequosyl transferase, no gene assigned.
- Acetyl-CoA + Undecaprenyl diphosphate galactose-rhamnose-mannose-abequose => CoA + Undecaprenyl diphosphate galactose-rhamnose-mannose-abequose-acetyl in the cytosol. O-antigen Acetyl-Transferase, no gene assigned.
- DTTP + D-Glucose 1-phosphate + H+ => DTDPglucose + Diphosphate in the cytosol. Glucose-1-phosphate thymidylyltransferase (EC 2.7.7.24), encoded by WP_046316937.1.
- DTDPglucose => DTDP-4-dehydro-6-deoxy-D-glucose + H2O in the cytosol. DTDPglucose 4,6-dehydratase (EC 4.2.1.46), encoded by WP_046316935.1.
- DTDP-4-dehydro-6-deoxy-D-glucose => DTDP-4-dehydro-6-deoxy-L-mannose in the cytosol. DTDP-4-dehydrorhamnose 3,5-epimerase (EC 5.1.3.13), encoded by WP_046316936.1.
- DTDP-4-dehydro-6-deoxy-L-mannose + H+ + NADPH => DTDP-L-rhamnose + NADP+ in the cytosol. DTDP-4-dehydrorhamnose reductase (EC 1.1.1.133), encoded by WP_046316933.1.
- DTDP-L-rhamnose + Undecaprenyl diphosphate galactose => DTDP + H+ + Undecaprenyl diphosphate galactose-rhamnose in the cytosol. Rhamnosyl transferase, no gene assigned.
- GDP-D-mannose + Undecaprenyl diphosphate galactose-rhamnose => GDP + H+ + Undecaprenyl diphosphate galactose-rhamnose-mannose in the cytosol. Mannosyl transferase, no gene assigned.
- D-Glucose 1-phosphate + H+ + UTP => Diphosphate + UDPglucose in the cytosol. UTP-glucose-1-phosphate uridylyltransferase (irreversible) (EC 2.7.7.9), encoded by WP_046317005.1.
- D-Fructose 6-phosphate + L-Glutamine => D-Glucosamine 6-phosphate + L-Glutamate in the cytosol. Glutamine-fructose-6-phosphate transaminase (EC 2.6.1.16), encoded by WP_046316833.1.
- D-Glucosamine 1-phosphate <=> D-Glucosamine 6-phosphate in the cytosol. Phosphoglucosamine mutase (EC 5.4.2.10), encoded by WP_046316836.1.
- D-Glutamate <=> L-Glutamate in the cytosol. Glutamate racemase (EC 5.1.1.3), encoded by WP_046315810.1.
- GDP + H+ + D-Mannose 1-phosphate => GDP-D-mannose + Phosphate in the cytosol. Mannose-1-phosphate guanylyltransferase (GDP) (EC 2.7.7.22), no gene assigned.
- H2O + 1D-myo-Inositol 1-phosphate => Myo-Inositol + Phosphate in the cytosol. Myo-inositol 1-phosphatase (EC 3.1.3.25), encoded by WP_084616669.1.
- 2 Undecaprenyl-diphospho-N-acetylmuramoyl-(N-acetylglucosamine)-L-ala-D-glu-meso-2,6-diaminopimeloyl-D-ala-D-ala => 2 H+ + Two linked disacharide pentapeptide murein units (uncrosslinked, middle of chain) + 2 Undecaprenyl diphosphate in the extracellular space. Murein polymerizing transglycosylase, encoded by WP_052725166.1.
- Two linked disacharide pentapeptide murein units (uncrosslinked, middle of chain) => D-Alanine + Two disacharide linked murein units, pentapeptide crosslinked tetrapeptide (A2pm->D-ala) (middle of chain) in the extracellular space. Murein crosslinking transpeptidase 1A:(A2pm->D-ala) (periplasm), encoded by WP_052725166.1.
- Two linked disacharide pentapeptide murein units (uncrosslinked, middle of chain) => D-Alanyl-D-alanine + Two disacharide linked murein units, pentapeptide corsslinked tripeptide (A2pm->A2pm) (middle of chain) in the extracellular space. Murein crosslinking transpeptidase 1B:(A2pm->A2pm) (periplasm), encoded by WP_052725166.1.
- Two linked disacharide pentapeptide murein units (uncrosslinked, middle of chain) + Undecaprenyl-diphospho-N-acetylmuramoyl-(N-acetylglucosamine)-L-ala-D-glu-meso-2,6-diaminopimeloyl-D-ala-D-ala => H+ + Three linked disacharide pentapeptide murein units (uncrosslinked, middle of chain) + Undecaprenyl diphosphate in the extracellular space. Murein polymerizing transglycosylase 2 (three linked units), encoded by WP_052725166.1.
- Three linked disacharide pentapeptide murein units (uncrosslinked, middle of chain) => 2 D-Alanine + Three disacharide linked murein units (pentapeptide crosslinked tetrapeptide (A2pm->D-ala) tetrapeptide corsslinked tetrapeptide (A2pm->D-ala)) (middle of chain) in the extracellular space. Murein crosslinking transpeptidase 1A:(A2pm->D-ala) (periplasm), encoded by WP_052725166.1.
- H2O + Undecaprenyl diphosphate => H+ + Phosphate + Undecaprenyl phosphate in the extracellular space. Undecaprenyl-diphosphatase (periplasm), encoded by WP_046316955.1.
- H2O + Undecaprenyl diphosphate => H+ + Phosphate + Undecaprenyl phosphate in the cytosol. Undecaprenyl-diphosphatase, encoded by WP_046316955.1.
- 2 H+ + Undecaprenyl phosphate + UDPgalactose => UMP + Undecaprenyl diphosphate galactose in the cytosol. Undecaprenol-phosphate galactosephosphotransferase, no gene assigned.

Genes: WP_046317702.1, WP_084616715.1, WP_046315226.1, WP_046316923.1, WP_046317632.1, WP_046317709.1, WP_046317706.1, WP_046317720.1, WP_046315294.1, WP_046317716.1, WP_046317477.1, WP_046316937.1, WP_046317005.1, WP_046316833.1, WP_046315810.1, WP_052725166.1, WP_084616669.1, WP_046316663.1, WP_046316836.1, WP_046316936.1, WP_046316933.1, WP_046316935.1, WP_046316743.1, WP_046317692.1, WP_046317465.1, WP_046316659.1, WP_046316661.1, WP_046316003.1, WP_046316841.1, WP_046316955.1, WP_046317461.1